Organism: Vibrio eleionomae. Proteins placed by automatic annotation (unreviewed entries).

Sub-pathway: L-valine from pyruvate
Step 1 of 4: acetolactate synthase (EC 2.2.1.6). Genes: ilvN (F9817_04610, A0A7X4LIH0), F9817_11480 (A0A7X4LKU3), F9817_04605 (A0A7X4RTQ3)
  2 pyruvate + H(+) = (2S)-2-acetolactate + CO2 [RHEA:25249]
Step 2 of 4: ketol-acid reductoisomerase (NADP(+)) (EC 1.1.1.86); ketol-acid reductoisomerase [NAD(P)(+)] (EC 1.1.1.383). Genes: ilvC (F9817_18820, A0A7X4LNV4)
  (2R)-2,3-dihydroxy-3-methylbutanoate + NADP(+) = (2S)-2-acetolactate + NADPH + H(+) [RHEA:22068]
  (2R,3R)-2,3-dihydroxy-3-methylpentanoate + NADP(+) = (S)-2-ethyl-2-hydroxy-3-oxobutanoate + NADPH + H(+) [RHEA:13493]
Step 3 of 4: dihydroxy-acid dehydratase (EC 4.2.1.9). Genes: ilvD (F9817_11490, A0A7X4LL59)
  (2R)-2,3-dihydroxy-3-methylbutanoate = 3-methyl-2-oxobutanoate + H2O [RHEA:24809]
  (2R,3R)-2,3-dihydroxy-3-methylpentanoate = (S)-3-methyl-2-oxopentanoate + H2O [RHEA:27694]
Step 4 of 4: branched-chain-amino-acid transaminase (EC 2.6.1.42). Genes: F9817_11985 (A0A7X4LL16)
  L-isoleucine + 2-oxoglutarate = (S)-3-methyl-2-oxopentanoate + L-glutamate [RHEA:24801]
  L-valine + 2-oxoglutarate = 3-methyl-2-oxobutanoate + L-glutamate [RHEA:24813]
  L-leucine + 2-oxoglutarate = 4-methyl-2-oxopentanoate + L-glutamate [RHEA:18321]

Pathway: L-valine biosynthesis (amino-acid biosynthesis) in Vibrio eleionomae.
